L-arginine biosynthesis in Aureobasidium subglaciale EXF-2481

Class: Amino-acid biosynthesis. Proteins placed by automatic annotation (unreviewed entries).

Sub-pathway: L-arginine from L-ornithine and carbamoyl phosphate
Step 3 of 3: argininosuccinate lyase (EC 4.3.2.1). Genes: AUEXF2481DRAFT_34835 (A0A074YWW5)
  2-(N(omega)-L-arginino)succinate = fumarate + L-arginine [RHEA:24020]

Sub-pathway: N(2)-acetyl-L-ornithine from L-glutamate
Step 1 of 4: amino-acid N-acetyltransferase (EC 2.3.1.1). Genes: AUEXF2481DRAFT_28974 (A0A074YEV6)
  L-glutamate + acetyl-CoA = N-acetyl-L-glutamate + CoA + H(+) [RHEA:24292]
Step 1 of 4: amino-acid N-acetyltransferase (EC 2.3.1.1); glutamate N-acetyltransferase (EC 2.3.1.35). Genes: AUEXF2481DRAFT_72921 (A0A074YL47)
  L-glutamate + acetyl-CoA = N-acetyl-L-glutamate + CoA + H(+) [RHEA:24292]
  N(2)-acetyl-L-ornithine + L-glutamate = N-acetyl-L-glutamate + L-ornithine [RHEA:15349]
Step 2 of 4: acetylglutamate kinase (EC 2.7.2.8). Genes: AUEXF2481DRAFT_4021 (A0A074YFF0)
  N-acetyl-L-glutamate + ATP = N-acetyl-L-glutamyl 5-phosphate + ADP [RHEA:14629]

Not placed at a step:
Other members. Genes: AUEXF2481DRAFT_47691 (A0A074Y5N9), AUEXF2481DRAFT_35120 (A0A074ZRF9)
